MapMan bin: Photosynthesis > photophosphorylation > chlororespiration > NADH dehydrogenase-like (NDH) complex > assembly and maintenance > assembly factor (CRR3)
Species: Chenopodium quinoa
Database: MapMan bin assignment (PLAZA 5.0)
Identifier: 1.1.8.1.6.4
Parent bin: Photosynthesis > photophosphorylation > chlororespiration > NADH dehydrogenase-like (NDH) complex > assembly and maintenance

Genes assigned to this bin (2):
- AUR62026755
- LOC110725821 (probable NAD(P)H dehydrogenase subunit CRR3, chloroplastic)
